EMBL GEMs Saccharomonospora glauca K62: Sulfur metabolism
Organism: Saccharomonospora glauca K62
4 reactions and 3 genes.
The model file names no subsystems; reactions are grouped by the subsystem or pathway that their identifiers have in BiGG, VMH, KEGG or MetaCyc, so a group may be only a fragment of its pathway.

- Reduced FMN + O2 + Taurine => Aminoacetaldehyde + FMN + H+ + H2O + Sulfite in the cytosol. FMNH2 dependent monooxygenase, encoded by WP_005463832.1.
- 5 H+ + 3 NADPH + Sulfite => 3 H2O + Hydrogen sulfide + 3 NADP+ in the cytosol. Sulfite reductase (NADPH2) (EC 1.8.1.2), no gene assigned.
- H2O + Bimane conjugated mycothiol (mtb) => 1D-myo-inositol 2-deoxy-D-glucopyranoside + Acetyl-cystine-bimane in the cytosol. MSHAMID, encoded by WP_005466176.1.
- Acetyl-CoA + Cys-1D-myo-inositol 2-deoxy-D-glucopyranoside => CoA + Mycothiol (reduced) in the cytosol. Mycothiol synthase, encoded by WP_005466861.1.